D-Amino acid metabolism - Erwinia pyri
KEGG pathway epi00470
Organism: Erwinia pyri (Prokaryotes > Bacteria > Enterobacteria > Erwinia)
The steps and any description are KEGG's general ones. This genome's genes are matched to them by orthology.
Class: Metabolism > Metabolism of other amino acids

## Reactions
- L-Alanine <=> D-Alanine (R00401, EC 5.1.1.1). Catalysed by alanine racemase: dadX (Q3V30_11390).
- D-Alanine => D-Alanyl-D-alanine. ATP + 2 D-Alanine <=> ADP + Orthophosphate + D-Alanyl-D-alanine (R01150, EC 6.3.2.4). Catalysed by D-alanine-D-alanine ligase: Q3V30_17735.
- D-Glutamate => UDP-N-acetylmuramoyl-L-alanyl-D-glutamate. ATP + UDP-N-acetylmuramoyl-L-alanine + D-Glutamate <=> ADP + Orthophosphate + UDP-N-acetylmuramoyl-L-alanyl-D-glutamate (R02783, EC 6.3.2.9). Catalysed by UDP-N-acetylmuramoylalanine--D-glutamate ligase: murD (Q3V30_17755).
- D-Glutamate => N-Acetyl-D-glutamate. D-Glutamate + Acetyl-CoA <=> N-Acetyl-D-glutamate + CoA (R13096, EC 2.3.1.-). Catalysed by D-glutamate N-acetyltransferase: dgcN (Q3V30_00940).
- N-Acetyl-D-glutamate <=> N-Acetyl-L-glutamate (R13097, EC 5.1.1.25). Catalysed by L-Ala-D/L-Glu epimerase / N-acetyl-D-glutamate racemase: ycjG (Q3V30_00945), ycjG (Q3V30_10865).
- L-Glutamate <=> D-Glutamate (R00260, EC 5.1.1.3). Catalysed by glutamate racemase: murI (Q3V30_20465).
- D-Phenylalanine => Phenylpyruvate. D-Phenylalanine + H2O + Quinone <=> Phenylpyruvate + Ammonia + Hydroquinone (R01374, EC 1.4.5.1). Catalysed by D-amino-acid dehydrogenase: Q3V30_11395.
- D-Cysteine => Pyruvate. D-Cysteine + H2O <=> Hydrogen sulfide + Ammonia + Pyruvate (R01874, EC 4.4.1.15). Catalysed by D-cysteine desulfhydrase: Q3V30_12610.
- LL-2,6-Diaminoheptanedioate <=> meso-2,6-Diaminoheptanedioate (R02735, EC 5.1.1.7). Catalysed by diaminopimelate epimerase: dapF (Q3V30_20225).
- meso-2,6-Diaminoheptanedioate => L-Lysine. meso-2,6-Diaminoheptanedioate <=> L-Lysine + CO2 (R00451, EC 4.1.1.20). Catalysed by diaminopimelate decarboxylase: lysA (Q3V30_04325).
